A KEGG organism pathway
Organism: Bacillus toyonensis (Prokaryotes > Bacteria > Bacilli > Bacillus)
Projected from a reference pathway through KEGG orthologs, so not all of it need apply to this organism.

## Reaction sequence 1
(1) D-Glucose 1-phosphate => dTDP-glucose. dTTP + D-Glucose 1-phosphate <=> Diphosphate + dTDP-glucose (R02328, EC 2.7.7.24). Catalysed by glucose-1-phosphate thymidylyltransferase: Btoyo_3852.
(2) dTDP-glucose => dTDP-4-oxo-6-deoxy-D-glucose. dTDP-glucose <=> dTDP-4-oxo-6-deoxy-D-glucose + H2O (R06513, EC 4.2.1.46). Catalysed by dTDP-glucose 4,6-dehydratase: Btoyo_3854.
(3) dTDP-4-oxo-6-deoxy-D-glucose <=> dTDP-4-dehydro-beta-L-rhamnose (R06514, EC 5.1.3.13). Catalysed by dTDP-4-dehydrorhamnose 3,5-epimerase: Btoyo_3853.
(4) dTDP-4-dehydro-beta-L-rhamnose => dTDP-L-rhamnose. dTDP-L-rhamnose + NADP+ <=> dTDP-4-dehydro-beta-L-rhamnose + NADPH + H+ (R02777, EC 1.1.1.133). Catalysed by dTDP-4-dehydrorhamnose reductase: Btoyo_3855.

## Reaction sequence 2
(1) UDP-N-acetyl-alpha-D-glucosamine => UDP-2-acetamido-4-dehydro-2,6-dideoxyglucose. UDP-N-acetyl-alpha-D-glucosamine <=> UDP-2-acetamido-4-dehydro-2,6-dideoxyglucose + H2O (R10266, EC 4.2.1.135). Catalysed by UDP-N-acetylglucosamine 4,6-dehydratase: Btoyo_0919; UDP-N-acetylglucosamine 4,6-dehydratase: Btoyo_0985.
(2) UDP-2-acetamido-4-dehydro-2,6-dideoxyglucose => UDP-2-acetamido-2,6-dideoxy-alpha-D-glucose. UDP-2-acetamido-4-dehydro-2,6-dideoxyglucose + NADPH + H+ <=> UDP-2-acetamido-2,6-dideoxy-alpha-D-glucose + NADP+ (R12556, EC 1.1.1.-). Catalysed by UDP-4-keto-6-deoxy-GlcNAc-4-reductase: Btoyo_0984.

## Reaction sequence 3
(1) UDP-N-acetyl-alpha-D-glucosamine <=> UDP-N-acetyl-D-mannosamine (R00420, EC 5.1.3.14). Catalysed by UDP-N-acetylglucosamine 2-epimerase (non-hydrolysing): Btoyo_2405.
(2) UDP-N-acetyl-D-mannosamine => UDP-N-acetyl-D-mannosaminouronate. UDP-N-acetyl-D-mannosamine + 2 NAD+ + H2O <=> UDP-N-acetyl-D-mannosaminouronate + 2 NADH + 2 H+ (R03317, EC 1.1.1.336). Catalysed by UDP-N-acetyl-D-mannosaminuronic acid dehydrogenase: Btoyo_2469.

## Reaction sequence 4
(1) UDP-N-acetyl-alpha-D-glucosamine => UDP-N-acetyl-2-amino-2-deoxy-D-glucuronate. UDP-N-acetyl-alpha-D-glucosamine + 2 NAD+ + H2O <=> UDP-N-acetyl-2-amino-2-deoxy-D-glucuronate + 2 NADH + 2 H+ (R00421, EC 1.1.1.136). Catalysed by UDP-N-acetyl-D-glucosamine dehydrogenase: Btoyo_3167.
(2) UDP-N-acetyl-2-amino-2-deoxy-D-glucuronate => UDP-N-acetyl-alpha-D-xylosamine. UDP-N-acetyl-2-amino-2-deoxy-D-glucuronate <=> UDP-N-acetyl-alpha-D-xylosamine + CO2 (R13350, EC 4.1.1.128). Catalysed by UDP-N-acetyl-alpha-D-glucosaminuronate decarboxylase: Btoyo_3168.

## Reaction sequence 5 (genes listed for only part of it)
(1) D-Glucose 1-phosphate <=> CDP-glucose. CTP + D-Glucose 1-phosphate <=> Diphosphate + CDP-glucose (R00956, EC 2.7.7.33). Catalysed by glucose-1-phosphate cytidylyltransferase: Btoyo_0594.
(2) CDP-glucose => CDP-4-dehydro-6-deoxy-D-glucose. CDP-glucose <=> CDP-4-dehydro-6-deoxy-D-glucose + H2O (R02426, EC 4.2.1.45). Catalysed by CDP-glucose 4,6-dehydratase: Btoyo_0595.
(3) CDP-4-dehydro-6-deoxy-D-glucose => CDP-4-dehydro-3,6-dideoxy-D-glucose. Reaction R03391 or R03392. No gene is listed for this step.
(4) CDP-4-dehydro-3,6-dideoxy-D-glucose => CDP-abequose. Reaction R08711. No gene is listed for this step.

## Further reactions
  UDP-glucose => UDP-glucuronate. UDP-glucose + H2O + 2 NAD+ <=> UDP-glucuronate + 2 NADH + 2 H+ (R00286, EC 1.1.1.22). Catalysed by UDPglucose 6-dehydrogenase: Btoyo_2406.
  D-Mannose 1-phosphate <=> GDP-mannose. GTP + D-Mannose 1-phosphate <=> Diphosphate + GDP-mannose (R00885, EC 2.7.7.13). Catalysed by mannose-1-phosphate guanylyltransferase / phosphomannomutase: Btoyo_1509.
  D-Glucose 1-phosphate <=> UDP-glucose. UTP + D-Glucose 1-phosphate <=> Diphosphate + UDP-glucose (R00289, EC 2.7.7.9). Catalysed by UTP--glucose-1-phosphate uridylyltransferase: Btoyo_2164, Btoyo_2478.
  N-Acetyl-alpha-D-glucosamine 1-phosphate => UDP-N-acetyl-alpha-D-glucosamine. UTP + N-Acetyl-alpha-D-glucosamine 1-phosphate <=> Diphosphate + UDP-N-acetyl-alpha-D-glucosamine (R00416, EC 2.7.7.23). Catalysed by bifunctional UDP-N-acetylglucosamine pyrophosphorylase / glucosamine-1-phosphate N-acetyltransferase: Btoyo_2744.

This pathway is O-Antigen nucleotide sugar biosynthesis - Bacillus toyonensis.
KEGG pathway bty00541
Class: Metabolism > Glycan biosynthesis and metabolism

## Modules complete in this genome
  dTDP-L-Rha biosynthesis, Glc-1P => dTDP-L-Rha (M00793)
  UDP-QuiNAc biosynthesis, UDP-GlcNAc => UDP-QuiNAc (M01009)
  UDP-ManNAcA biosynthesis, UDP-GlcNAc => UDP-ManNAcA (M01014)
  UDP-XylNAc biosynthesis, UDP-GlcNAc => UDP-XylNAc (M01005)
